DNA replication in Branchiostoma lanceolatum

Class: Genetic information processing. Proteins placed by automatic annotation (unreviewed entries).

Member: ribonucleoside-diphosphate reductase (EC 1.17.4.1). Genes: RRM1 (BLAG_LOCUS20312, A0A8K0A022)
  a 2'-deoxyribonucleoside 5'-diphosphate + [thioredoxin]-disulfide + H2O = a ribonucleoside 5'-diphosphate + [thioredoxin]-dithiol [RHEA:23252]
